Organism: Homo sapiens
Evidence: text mining, prediction, high-throughput screens or automatic expansion of pathway diagrams; not curated as such by hand

Text-mined or predicted regulation:
EGF (Pro-epidermal growth factor) acts on [this gene product] [BEL-Large-Corpus; PMID 17081983]
Transcription factors without a cited paper, each regulates transcription of [this gene product]: CEBPA, CTCF, E2F1, EGR1, ESR1, FOXA1, GATA2, HNF4A, SPI1, STAT1 [PAZAR, DoRothEA confidence D]; JUND, PPARG [ReMap, DoRothEA confidence D]; TCF7L2, TEAD1 [ARACNe-GTEx, ReMap, DoRothEA confidence C]
Phosphorylation at Ser913 by EGF [BEL-Large-Corpus; PMID 17081983]

Target: ARHGAP29
Identifier: Q52LW3
Protein name: Rho GTPase-activating protein 29